Organism: Lotus japonicus
Source: MapMan bin assignment (MapMan store resource 543)

Genes assigned to this bin (6):
lotjagi1g1v0781900, lotjagi3g1v0061600, lotjagi5g1v0272200, lotjagi5g1v0309100, lotjagi6g1v0190800, lotjagi6g1v0276700

MapMan bin: Chromatin organisation > DNA methylation > RNA-directed DNA methylation (RdDM) pathway > DNA methylation accessory complex (DDR) > component DRD1
Identifier: 12.5.1.14.1
Parent bin: Chromatin organisation > DNA methylation > RNA-directed DNA methylation (RdDM) pathway > DNA methylation accessory complex (DDR)
